Organism: Zea mays Ki11
Source: MaizeGDB_E2P2_Ki11 E2P2 pathway table (computationally predicted pathway/genome database)

Reaction steps:
1. an alkane + dioxygen + a reduced [NADPH-hemoprotein reductase] => a long-chain fatty alcohol + an oxidized [NADPH-hemoprotein reductase] + H2O (EC 1.14.14)
   no enzyme is linked to this step in the database
2. a long-chain fatty alcohol + dioxygen => a fatty aldehyde + hydrogen peroxide (EC 1.1.3.20)
   enzyme: long-chain-alcohol oxidase, encoded by Zm00030ab045920, Zm00030ab045950, Zm00030ab185710
3. a fatty aldehyde + NAD+ + H2O => a fatty acid + NADH + 2 H+ (EC 1.2.1.3)
   enzyme: aldehyde dehydrogenase (NAD(+)), encoded by Zm00030ab190790, Zm00030ab333330, Zm00030ab383270
4. a fatty acid + dioxygen + NADPH + H+ => an ω-hydroxy fatty acid + NADP+ + H2O (EC 1.14.13)
   no enzyme is linked to this step in the database
5. an ω-hydroxy fatty acid + dioxygen => an ω-oxo fatty acid + hydrogen peroxide (EC 1.1.3)
   no enzyme is linked to this step in the database
6. an ω-oxo fatty acid + H2O + NAD+ => an α,ω-dicarboxylate + NADH + 2 H+ (EC 1.2.1)
   no enzyme is linked to this step in the database

Genes (6): Zm00030ab045920, Zm00030ab045950, Zm00030ab185710, Zm00030ab190790, Zm00030ab333330, Zm00030ab383270

Pathway name: alkane oxidation

Identifier: PWY-2724
Synonyms: fatty acid ω-oxidation; alkane oxidation
Pathway class: Fatty Acid Degradation
Evidence in the reference record: experimental
References: PMID 10660617

Summary (from the reference record of this pathway):
Industrial important yeasts, such as Candida cloacae and Candida tropicalis, are capable of utilizing alkanes and long chain fatty acids as sole carbon sources for growth. Alkanes and long chain fatty acids are firstly metabolized through omega-oxidation. The methyl group at the end of the molecule (the omega carbon) is firstly oxidized to a hydroxyl group, then to an oxo group, and finally to a carboxyl group. The long chain dicarboxylates derived from omega-oxidation then enter the beta-oxidation pathway for further degradation. In Candida cloacae and Candida tropicalis, the oxidation of the omega-hydroxy group of the intermediate omega-alcohol, or omega-hydroxy fatty acid, is catalyzed by an alcohol oxidase. This differs from what is known of omega oxidation in other species including animals and certain alkane-, or fatty acid-, utilizing bacteria. In those organisms, the conversion is catalyzed by an alcohol dehydrogenase. The finding of the potential Arabidopsis homologous of the yeast alcohol oxidase suggests that plants may also operate such an omega oxidation pathway. Confirmation of the hypothesis awaits the functional characterization of the homologous and the identification of other enzymes involved in the pathway. The role of the pathway in plants is probably in wax biosynthesis, rather than in fatty acid degradation.
